Peptidoglycan biosynthesis in Agromyces protaetiae

Class: Cell wall biogenesis. Proteins placed by automatic annotation (unreviewed entries).

Member: D-alanine--D-alanine ligase (EC 6.3.2.4). Genes: ddl (ET445_03970, A0A4P6FAF1), ddl (ET445_10865, A0A4P6FCI9)
  2 D-alanine + ATP = D-alanyl-D-alanine + ADP + phosphate + H(+) [RHEA:11224]
Member: UDP-N-acetylmuramate dehydrogenase (EC 1.3.1.98). Genes: murB (ET445_01490, A0A4P6FER5)
  UDP-N-acetyl-alpha-D-muramate + NADP(+) = UDP-N-acetyl-3-O-(1-carboxyvinyl)-alpha-D-glucosamine + NADPH + H(+) [RHEA:12248]
Member: glutamate racemase (EC 5.1.1.3). Genes: murI (ET445_10115, A0A4P6FF18)
  L-glutamate = D-glutamate [RHEA:12813]
Member: UDP-N-acetylmuramoyl-L-alanine--D-glutamate ligase (EC 6.3.2.9). Genes: murD (ET445_13405, A0A4P6FUD5)
  UDP-N-acetyl-alpha-D-muramoyl-L-alanine + D-glutamate + ATP = UDP-N-acetyl-alpha-D-muramoyl-L-alanyl-D-glutamate + ADP + phosphate + H(+) [RHEA:16429]
Member: UDP-N-acetylglucosamine 1-carboxyvinyltransferase (EC 2.5.1.7). Genes: murA (ET445_10850, A0A4P6FBU9)
  phosphoenolpyruvate + UDP-N-acetyl-alpha-D-glucosamine = UDP-N-acetyl-3-O-(1-carboxyvinyl)-alpha-D-glucosamine + phosphate [RHEA:18681]
Member: UDP-N-acetylmuramoyl-tripeptide--D-alanyl-D-alanine ligase (EC 6.3.2.10). Genes: murF (ET445_13415, A0A4P6FD16)
  D-alanyl-D-alanine + UDP-N-acetyl-alpha-D-muramoyl-L-alanyl-gamma-D-glutamyl-meso-2,6-diaminopimelate + ATP = UDP-N-acetyl-alpha-D-muramoyl-L-alanyl-gamma-D-glutamyl-meso-2,6-diaminopimeloyl-D-alanyl-D-alanine + ADP + phosphate + H(+) [RHEA:28374]
Member: phospho-N-acetylmuramoyl-pentapeptide-transferase (EC 2.7.8.13). Genes: mraY (ET445_13410, A0A4P6FHZ4)
  UDP-N-acetyl-alpha-D-muramoyl-L-alanyl-gamma-D-glutamyl-meso-2,6-diaminopimeloyl-D-alanyl-D-alanine + di-trans,octa-cis-undecaprenyl phosphate = di-trans,octa-cis-undecaprenyl diphospho-N-acetyl-alpha-D-muramoyl-L-alanyl-D-glutamyl-meso-2,6-diaminopimeloyl-D-alanyl-D-alanine + UMP [RHEA:28386]
Member: undecaprenyldiphospho-muramoylpentapeptide beta-N-acetylglucosaminyltransferase (EC 2.4.1.227). Genes: murG (ET445_13395, A0A4P6FEF1)
  di-trans,octa-cis-undecaprenyl diphospho-N-acetyl-alpha-D-muramoyl-L-alanyl-D-glutamyl-meso-2,6-diaminopimeloyl-D-alanyl-D-alanine + UDP-N-acetyl-alpha-D-glucosamine = di-trans,octa-cis-undecaprenyl diphospho-[N-acetyl-alpha-D-glucosaminyl-(1->4)]-N-acetyl-alpha-D-muramoyl-L-alanyl-D-glutamyl-meso-2,6-diaminopimeloyl-D-alanyl-D-alanine + UDP + H(+) [RHEA:31227]
Other members. Genes: murE (ET445_13420, A0A4V0YHC0)
